A KEGG organism pathway
Organism: Ruminococcus sp. SR1/5 (Prokaryotes > Bacteria > Clostridia > Ruminococcus)
Projected from a reference pathway through KEGG orthologs, so not all of it need apply to this organism.
Only part of this genome's gene assignments is listed here.

[Reaction sequence 1]
1) D-Fructose 6-phosphate + D-Glyceraldehyde 3-phosphate <=> D-Erythrose 4-phosphate + D-Xylulose 5-phosphate (R01067, EC 2.2.1.1). Catalysed by transketolase: CK1_17260, CK1_17270.
2) D-Erythrose 4-phosphate + D-Fructose 6-phosphate <=> Sedoheptulose 7-phosphate + D-Glyceraldehyde 3-phosphate. Sedoheptulose 7-phosphate + D-Glyceraldehyde 3-phosphate <=> D-Erythrose 4-phosphate + D-Fructose 6-phosphate (R08575, EC 2.2.1.2). Catalysed by transaldolase: CK1_17250.
3) Sedoheptulose 7-phosphate + D-Glyceraldehyde 3-phosphate <=> D-Ribose 5-phosphate + D-Xylulose 5-phosphate (R01641, EC 2.2.1.1). Catalysed by transketolase: CK1_17260, CK1_17270.
4) D-Xylulose 5-phosphate <=> D-Ribulose 5-phosphate. D-Ribulose 5-phosphate <=> D-Xylulose 5-phosphate (R01529, EC 5.1.3.1). Catalysed by ribulose-phosphate 3-epimerase: CK1_22650.
5) D-Ribulose 5-phosphate <=> D-Ribose 5-phosphate. D-Ribose 5-phosphate <=> D-Ribulose 5-phosphate (R01056, EC 5.3.1.6). Catalysed by ribose 5-phosphate isomerase B: CK1_36120.

[Reaction sequence 2 (genes listed for only part of it)]
1) beta-D-Glucose 6-phosphate => D-Glucono-1,5-lactone 6-phosphate. Reaction R02736 or R10907.
2) D-Glucono-1,5-lactone 6-phosphate => 6-Phospho-D-gluconate. D-Glucono-1,5-lactone 6-phosphate + H2O <=> 6-Phospho-D-gluconate (R02035, EC 3.1.1.31). Catalysed by 6-phosphogluconolactonase: CK1_12280.
3) 6-Phospho-D-gluconate => D-Ribulose 5-phosphate. Reaction R01528 or R10221.
4) D-Ribulose 5-phosphate <=> D-Xylulose 5-phosphate. Reaction R01529 (CK1_22650), as in step 4 of reaction sequence 1.
5) From the product of step 3: D-Ribulose 5-phosphate <=> D-Ribose 5-phosphate. Reaction R01056 (CK1_36120), as in step 5 of reaction sequence 1.
6) D-Ribose 5-phosphate + D-Xylulose 5-phosphate <=> Sedoheptulose 7-phosphate + D-Glyceraldehyde 3-phosphate. Reaction R01641 (CK1_17260, CK1_17270), as in step 3 of reaction sequence 1.
7) Sedoheptulose 7-phosphate + D-Glyceraldehyde 3-phosphate <=> D-Erythrose 4-phosphate + D-Fructose 6-phosphate. Reaction R08575 (CK1_17250), as in step 2 of reaction sequence 1.
8) D-Erythrose 4-phosphate + D-Xylulose 5-phosphate <=> D-Fructose 6-phosphate + D-Glyceraldehyde 3-phosphate. Reaction R01067 (CK1_17260, CK1_17270), as in step 1 of reaction sequence 1.
9) D-Fructose 6-phosphate <=> alpha-D-Glucose 6-phosphate. alpha-D-Glucose 6-phosphate <=> D-Fructose 6-phosphate (R13199, EC 5.3.1.9). Catalysed by glucose-6-phosphate isomerase: CK1_11290.
10) alpha-D-Glucose 6-phosphate <=> beta-D-Glucose 6-phosphate (R02739, EC 5.3.1.9). Catalysed by glucose-6-phosphate isomerase: CK1_11290.

[Reaction sequence 3 (genes listed for only part of it)]
1) D-Ribulose 5-phosphate + Formaldehyde <=> D-arabino-Hex-3-ulose 6-phosphate. Reaction R05338.
2) D-arabino-Hex-3-ulose 6-phosphate <=> D-Fructose 6-phosphate. Reaction R05339.
3) D-Fructose 6-phosphate => D-Fructose 1,6-bisphosphate. ATP + D-Fructose 6-phosphate <=> ADP + D-Fructose 1,6-bisphosphate (R00756, EC 2.7.1.11). Catalysed by 6-phosphofructokinase 1: CK1_30390; ATP-dependent phosphofructokinase / diphosphate-dependent phosphofructokinase: CK1_17200, CK1_36540.
4) D-Fructose 1,6-bisphosphate <=> D-Glyceraldehyde 3-phosphate. D-Fructose 1,6-bisphosphate <=> Glycerone phosphate + D-Glyceraldehyde 3-phosphate (R01068, EC 4.1.2.13). Catalysed by fructose-bisphosphate aldolase, class II: CK1_01430, CK1_35770.

[Further reactions]
* D-Ribose 5-phosphate <=> 5-Phospho-alpha-D-ribose 1-diphosphate. ATP + D-Ribose 5-phosphate <=> AMP + 5-Phospho-alpha-D-ribose 1-diphosphate (R01049, EC 2.7.6.1). Catalysed by ribose-phosphate pyrophosphokinase: CK1_12820, CK1_16960.
* D-Fructose 6-phosphate <=> D-Fructose 1,6-bisphosphate. Diphosphate + D-Fructose 6-phosphate <=> Orthophosphate + D-Fructose 1,6-bisphosphate (R00764, EC 2.7.1.90). Catalysed by ATP-dependent phosphofructokinase / diphosphate-dependent phosphofructokinase: CK1_17200, CK1_36540.
* D-Fructose 1,6-bisphosphate => D-Fructose 6-phosphate. D-Fructose 1,6-bisphosphate + H2O <=> D-Fructose 6-phosphate + Orthophosphate (R00762, EC 3.1.3.11). Catalysed by fructose-1,6-bisphosphatase III: CK1_00530.
* alpha-D-Glucose 6-phosphate <=> beta-D-Fructose 6-phosphate (R02740, EC 5.3.1.9). Catalysed by glucose-6-phosphate isomerase: CK1_11290.
* alpha-D-Ribose 1-phosphate <=> D-Ribose 5-phosphate (R01057, EC 5.4.2.2, 5.4.2.7). Catalysed by phosphoglucomutase: CK1_06220, CK1_35510; phosphopentomutase: CK1_26930.
* 2-Deoxy-D-ribose 1-phosphate <=> 2-Deoxy-D-ribose 5-phosphate (R02749, EC 5.4.2.7). Catalysed by phosphopentomutase: CK1_26930.
* 2-Deoxy-D-ribose 5-phosphate <=> D-Glyceraldehyde 3-phosphate. 2-Deoxy-D-ribose 5-phosphate <=> D-Glyceraldehyde 3-phosphate + Acetaldehyde (R01066, EC 4.1.2.4). Catalysed by deoxyribose-phosphate aldolase: CK1_26920.

The pathway described above: Pentose phosphate pathway - Ruminococcus sp. SR1/5
KEGG pathway rum00030
Class: Metabolism > Carbohydrate metabolism

[Modules complete in this genome]
* PRPP biosynthesis, ribose-5P => PRPP (M00005)
* Pentose phosphate pathway, non-oxidative phase, fructose-6P => ribose-5P (M00007)
